Nicotinate and nicotinamide metabolism - Empedobacter haloabium
KEGG pathway ehb00760
Organism: Empedobacter haloabium (Prokaryotes > Bacteria > Betaproteobacteria > unclassified Telluria group)
Genes are placed on KEGG's reference pathway by orthology. The organism may not use every step.
Class: Metabolism > Metabolism of cofactors and vitamins

## NAD biosynthesis, aspartate => quinolinate => NAD (module M00115, complete in this genome)
1. L-Aspartate => Iminoaspartate. L-Aspartate + Oxygen <=> Iminoaspartate + Hydrogen peroxide (R00481, EC 1.4.3.16). Catalysed by L-aspartate oxidase: nadB (E7V67_013550).
2. Iminoaspartate => Quinolinate. Quinolinate + 2 H2O + Orthophosphate <=> Iminoaspartate + Glycerone phosphate (R04292, EC 2.5.1.72). Catalysed by quinolinate synthase: nadA (E7V67_012875).
3. Quinolinate => Nicotinate D-ribonucleotide. Nicotinate D-ribonucleotide + Diphosphate + CO2 <=> Quinolinate + 5-Phospho-alpha-D-ribose 1-diphosphate (R03348, EC 2.4.2.19). Catalysed by nicotinate-nucleotide pyrophosphorylase (carboxylating): nadC (E7V67_012880).
4. Nicotinate D-ribonucleotide <=> Deamino-NAD+. ATP + Nicotinate D-ribonucleotide <=> Diphosphate + Deamino-NAD+ (R03005, EC 2.7.7.18). Catalysed by nicotinate-nucleotide adenylyltransferase: nadD (E7V67_021870).
5. Deamino-NAD+ => NAD+. ATP + Deamino-NAD+ + L-Glutamine + H2O <=> AMP + Diphosphate + NAD+ + L-Glutamate (R00257, EC 6.3.5.1). Catalysed by NAD+ synthase (glutamine-hydrolysing): E7V67_008480.

## Further reactions
Succinate semialdehyde => Succinate. Succinate semialdehyde + NAD+ + H2O <=> Succinate + NADH + H+ (R00713, EC 1.2.1.16). Catalysed by succinate-semialdehyde dehydrogenase / glutarate-semialdehyde dehydrogenase: gabD (E7V67_027560).
Succinate semialdehyde => Succinate. Succinate semialdehyde + NADP+ + H2O <=> Succinate + NADPH + H+ (R00714, EC 1.2.1.16, 1.2.1.79). Catalysed by succinate-semialdehyde dehydrogenase / glutarate-semialdehyde dehydrogenase: gabD.
Nicotinate D-ribonucleotide <=> Nicotinate. Nicotinate D-ribonucleotide + Diphosphate + ADP + Orthophosphate <=> Nicotinate + 5-Phospho-alpha-D-ribose 1-diphosphate + ATP + H2O + H+ (R01724, EC 6.3.4.21). Catalysed by nicotinate phosphoribosyltransferase: pncB (E7V67_006155).
Nicotinate D-ribonucleotide => Nicotinate D-ribonucleoside. Nicotinate D-ribonucleotide + H2O <=> Nicotinate D-ribonucleoside + Orthophosphate (R03346, EC 3.1.3.5). Catalysed by 5'-nucleotidase: E7V67_004520; 5'/3'-nucleotidase: surE (E7V67_018980).
Nicotinate D-ribonucleoside <=> Nicotinate. Nicotinate D-ribonucleoside + Orthophosphate <=> Nicotinate + alpha-D-Ribose 1-phosphate + H+ (R02295, EC 2.4.2.1). Catalysed by purine-nucleoside phosphorylase: xapA (E7V67_004605).
Deamino-NAD+ => Nicotinate D-ribonucleotide. Deamino-NAD+ + H2O <=> AMP + Nicotinate D-ribonucleotide (R03004, EC 3.6.1.22). Catalysed by NAD+ diphosphatase: nudC (E7V67_025580).
NAD+ => Nicotinamide. NAD+ + H2O <=> Nicotinamide + ADP-ribose (R00102, EC 3.2.2.5). Catalysed by NAD(P)(+) glycohydrolase toxin Tse6: E7V67_014940.
NAD+ => Nicotinamide D-ribonucleotide. NAD+ + H2O <=> AMP + Nicotinamide D-ribonucleotide (R00103, EC 3.6.1.22). Catalysed by NAD+ diphosphatase: nudC.
Nicotinamide D-ribonucleotide <=> NAD+. ATP + Nicotinamide D-ribonucleotide <=> Diphosphate + NAD+ (R00137, EC 2.7.7.18). Catalysed by nicotinate-nucleotide adenylyltransferase: nadD.
NAD+ => NADP+. ATP + NAD+ <=> ADP + NADP+ (R00104, EC 2.7.1.23). Catalysed by NAD+ kinase: E7V67_001165.
NAD+ <=> NADP+. NADPH + NAD+ + H+ <=> NADP+ + NADH + H+ (R13176, EC 7.1.1.1). Catalysed by proton-translocating NAD(P)+ transhydrogenase subunit alpha: E7V67_000670, E7V67_000675; proton-translocating NAD(P)+ transhydrogenase subunit beta: E7V67_000680.
Nicotinamide D-ribonucleotide => Nicotinate D-ribonucleotide. Nicotinamide D-ribonucleotide + H2O <=> Nicotinate D-ribonucleotide + Ammonia (R02322, EC 3.5.1.42). Catalysed by nicotinamide-nucleotide amidase: E7V67_001790.
Nicotinamide D-ribonucleotide => Nicotinamide-beta-riboside. Nicotinamide D-ribonucleotide + H2O <=> Nicotinamide-beta-riboside + Orthophosphate (R02323, EC 3.1.3.5). Catalysed by 5'-nucleotidase: E7V67_004520; 5'/3'-nucleotidase: surE.
Nicotinamide-beta-riboside <=> Nicotinamide. Nicotinamide-beta-riboside + Orthophosphate <=> Nicotinamide + alpha-D-Ribose 1-phosphate (R02294, EC 2.4.2.1). Catalysed by purine-nucleoside phosphorylase: xapA.

## Compounds on the reference map, across all species
NAD+; NADP+; Pyruvate; Succinate; L-Aspartate; Glycerone phosphate; Fumarate; Nicotinamide; Propanoate; Succinate semialdehyde; Nicotinate; 4-Aminobutanoate; Nicotinamide D-ribonucleotide; Nicotine; Deamino-NAD+; 2,3-Dimethylmaleate; 6-Hydroxynicotinate; (S)-6-Hydroxynicotine; 2,5-Dihydroxypyridine; Nicotinate D-ribonucleotide; 6-Hydroxypseudooxynicotine; Maleic acid; Maleamate; Methylitaconate; 1-Methylnicotinamide; 2-Methyleneglutarate; (R)-6-Hydroxynicotine; 2,6-Dihydroxypyridine; Nicotinamide-beta-riboside; 2,3,6-Trihydroxypyridine; (2R,3S)-2,3-Dimethylmalate; Quinolinate; 6-Oxo-1,4,5,6-tetrahydronicotinate; Nicotinurate; Iminoaspartate; Nicotinate D-ribonucleoside; N1-Methyl-2-pyridone-5-carboxamide; N1-Methyl-4-pyridone-5-carboxamide; 1-Methylpyrrolinium; 2,6-Dihydroxynicotinate; 2,6-Dihydroxypseudooxynicotine; 4-Methylaminobutyrate; 2,6-Dihydroxy-N-methylmyosmine; Blue pigment; 2-Formylglutarate; (R)-Nicotine; (S)-2-(Hydroxymethyl)glutarate; N-Formylmaleamic acid; 4-Oxo-1-(3-pyridyl)-1-butanone; 3-Succinoylpyridine; 6-Hydroxy-3-succinoylpyridine; Pseudooxynicotine; 3,3'-Bipyridine-2,2',5,5',6,6'-hexol; 5-(N-Methyl-4,5-dihydro-1H-pyrrol-2-yl)pyridin-2-ol; N-Methylmyosmine

## Modules complete in this genome
NAD biosynthesis, aspartate => quinolinate => NAD (M00115)

## Related pathways
Citrate cycle (TCA cycle); Alanine, aspartate and glutamate metabolism; Tryptophan metabolism; Pyruvate metabolism; C5-Branched dibasic acid metabolism
